L-serine biosynthesis I in Minicystis rosea
Subsystem of Minicystis-rosea (paromita98/RECONSTRUCTION-OF-GENOME-SCALE-METABOLIC-MODEL), a genome-scale metabolic model of Minicystis rosea. It holds 3 reactions and 2 genes.

1. 3-Phospho-D-glycerate:NAD+ 2-oxidoreductase (rxn01101_c0), EC 1.1.1.95
   3-Phosphoglycerate + NAD ⇌ H+ + NADH + 3-Phosphonooxypyruvate  (cytosol)
   Genes: NZ_CP016211_1_15123232_15122030

2. 3-Phosphoserine:2-oxoglutarate aminotransferase (rxn02914_c0), EC 2.6.1.52
   2-Oxoglutarate + phosphoserine ⇌ L-Glutamate + 3-Phosphonooxypyruvate  (cytosol)
   Genes: NZ_CP016211_1_1944523_1943453

3. O-Phospho-4-hydroxy-L-threonine:2-oxoglutarate aminotransferase (rxn03445_c0), EC 2.6.1.52
   2-Oxoglutarate + 4-(Phosphonooxy)-threonine ⇌ L-Glutamate + 2-Oxo-3-hydroxy-4-phosphobutanoate  (cytosol)
   Genes: NZ_CP016211_1_1944523_1943453

Genes: NZ_CP016211_1_15123232_15122030, NZ_CP016211_1_1944523_1943453